Anaplerotic Reactions in Anaerocolumna xylanovorans DSM 12503
Subsystem of EMBL GEMs Anaerocolumna xylanovorans DSM 12503, a genome-scale metabolic model of Anaerocolumna xylanovorans DSM 12503. It holds 4 reactions and 4 genes.
The model file names no subsystems; reactions are grouped by the subsystem or pathway that their identifiers have in BiGG, VMH, KEGG or MetaCyc, so a group may be only a fragment of its pathway.

1. Malic enzyme (NAD) (ME1), EC 1.1.1.39
   L-Malate + NAD+ → CO2 + NADH + Pyruvate  (cytosol)
   Genes: WP_073591150.1

2. Malic enzyme (NADP) (ME2), EC 1.1.1.40
   L-Malate + NADP+ → CO2 + NADPH + Pyruvate  (cytosol)
   Genes: WP_073591150.1

3. Inorganic diphosphatase (PPA), EC 3.6.1.1
   H2O + Diphosphate → H+ + 2 Phosphate  (cytosol)
   Genes: WP_073588457.1 or WP_073590555.1 or WP_084558671.1

4. Inorganic triphosphatase (PPA2), EC 3.6.1.25
   H2O + Inorganic triphosphate → H+ + Phosphate + Diphosphate  (cytosol)
   Genes: WP_084558671.1

Genes: WP_073591150.1, WP_073588457.1, WP_073590555.1, WP_084558671.1